# Amino acid metabolism > biosynthesis > glutamate family > glutamate-derived amino acids > proline > alternative pathway > ornithine aminotransferase

Organism: Triticum aestivum
Source: MapMan bin assignment (PLAZA 5.0)

Genes assigned to this bin (3):
- LOC123104911 (ornithine aminotransferase, mitochondrial)
- LOC123113202 (ornithine aminotransferase, mitochondrial)
- LOC123122724 (ornithine aminotransferase, mitochondrial)

Identifier: 4.1.1.1.4.2.2
Parent bin: Amino acid metabolism > biosynthesis > glutamate family > glutamate-derived amino acids > proline > alternative pathway
